L-methionine biosynthesis via de novo pathway in Kingella denitrificans ATCC 33394

Class: Amino-acid biosynthesis. Proteins placed by automatic annotation (unreviewed entries).

Sub-pathway: L-homoserine from L-aspartate
Step 1 of 3: aspartate kinase (EC 2.7.2.4). Genes: lysC (HMPREF9098_0243, F0EWK7)
  L-aspartate + ATP = 4-phospho-L-aspartate + ADP [RHEA:23776]
Step 2 of 3: aspartate-semialdehyde dehydrogenase (EC 1.2.1.11). Genes: asd (HMPREF9098_1397, F0EZW3)
  L-aspartate 4-semialdehyde + phosphate + NADP(+) = 4-phospho-L-aspartate + NADPH + H(+) [RHEA:24284]

Sub-pathway: O-succinyl-L-homoserine from L-homoserine
Step 1 of 1: homoserine O-succinyltransferase (EC 2.3.1.46). Genes: metX (HMPREF9098_2474, F0F2Y9)
  L-homoserine + succinyl-CoA = O-succinyl-L-homoserine + CoA [RHEA:22008]

Sub-pathway: L-homocysteine from O-succinyl-L-homoserine
Step 1 of 1. Genes: metZ (HMPREF9098_0682, F0EXX2)
  O-succinyl-L-homoserine + hydrogen sulfide = L-homocysteine + succinate [RHEA:27826]

Sub-pathway: L-methionine from L-homocysteine (MetE route)
Step 1 of 1: 5-methyltetrahydropteroyltriglutamate--homocysteine S-methyltransferase (EC 2.1.1.14). Genes: metE (HMPREF9098_1758, F0F0X3)
  5-methyltetrahydropteroyltri-L-glutamate + L-homocysteine = tetrahydropteroyltri-L-glutamate + L-methionine [RHEA:21196]

Not placed at a step:
Other members. Genes: thrA (HMPREF9098_0667, F0EXV7)
